Phosphotransferase system (PTS) - Paracoccus albus
KEGG pathway pals02060
Organism: Paracoccus albus (Prokaryotes > Bacteria > Alphaproteobacteria > Paracoccus)
Genes are placed on KEGG's reference pathway by orthology. The organism may not use every step.
Only part of this genome's gene assignments is listed here.
Class: Environmental Information Processing > Membrane transport

## Interactions and regulation (reference wiring, genes placed by orthology)
* Key: -> activation, -| inhibition, => induced expression, =| repressed expression, --- binding, -+- dissociation, ..> indirect effect, -/- lost interaction, ... state change.
* D-Mannose is linked to PAF20_11990 [manXa] (relation type not given)
* PAF20_11990 [manXa] is linked to D-Mannose 6-phosphate (relation type not given)

## Genes
* PAF20_11990: mannose PTS system EIIA component [K02793; EC 2.7.1.191]
* ptsP (PAF20_09695): phosphotransferase system, enzyme I, PtsP [K08484; EC 2.7.3.9]
